Organism: Roseospira goensis. Proteins placed by automatic annotation (unreviewed entries).

Member: anhydro-N-acetylmuramic acid kinase (EC 2.7.1.170). Genes: anmK (GGD88_000106, A0A7W6WIX7)
  1,6-anhydro-N-acetyl-beta-muramate + ATP + H2O = N-acetyl-D-muramate 6-phosphate + ADP + H(+) [RHEA:24952]

Pathway: peptidoglycan recycling (cell wall biogenesis) in Roseospira goensis.
